Phosphatidylglycerol biosynthesis in Dyella tabacisoli

Class: Phospholipid metabolism. Proteins placed by automatic annotation (unreviewed entries).

Sub-pathway: phosphatidylglycerol from CDP-diacylglycerol
Step 2 of 2: phosphatidylglycerophosphatase (EC 3.1.3.27). Genes: DVJ77_05285 (A0A369UQL4)
  a 1,2-diacyl-sn-glycero-3-phospho-(1'-sn-glycero-3'-phosphate) + H2O = a 1,2-diacyl-sn-glycero-3-phospho-(1'-sn-glycerol) + phosphate [RHEA:33751]
